# Styrene degradation - Pseudomonas corrugata
KEGG pathway pcg00643
Organism: Pseudomonas corrugata (Prokaryotes > Bacteria > other Gammaproteobacteria > Pseudomonas)
Projected from a reference pathway through KEGG orthologs, so not all of it need apply to this organism.
Only part of this genome's gene assignments is listed here.
Class: Metabolism > Xenobiotics biodegradation and metabolism

Reactions
Homogentisate => 4-Maleylacetoacetate. Homogentisate + Oxygen <=> 4-Maleylacetoacetate (R02519, EC 1.13.11.5). Catalysed by homogentisate 1,2-dioxygenase: AXG94_20050.
4-Maleylacetoacetate <=> 4-Fumarylacetoacetate (R03181, EC 5.2.1.2). Catalysed by maleylacetoacetate isomerase: AXG94_20060.
Acrylamide => Acrylic acid. Acrylic acid + Ammonia <=> Acrylamide + H2O (R05551, EC 3.5.1.4). Catalysed by amidase: AXG94_00335, AXG94_03250, AXG94_09090.
Phenylacetaldehyde => Phenylacetic acid. Phenylacetaldehyde + NAD+ + H2O <=> Phenylacetic acid + NADH + H+ (R02536, EC 1.2.1.39). Catalysed by phenylacetaldehyde dehydrogenase: AXG94_26595.
2-Phenylacetamide => Phenylacetic acid. 2-Phenylacetamide + H2O <=> Phenylacetic acid + Ammonia (R02540, EC 3.5.1.4). Catalysed by amidase: AXG94_00335, AXG94_03250, AXG94_09090.
